One subsystem of EMBL GEMs Agarivorans albus MKT 106, a genome-scale metabolic model of Agarivorans albus MKT 106: 11 reactions and 8 genes.
The model file names no subsystems; reactions are grouped by the subsystem or pathway that their identifiers have in BiGG, VMH, KEGG or MetaCyc, so a group may be only a fragment of its pathway.

1. Murein D,D-carboxypeptidase (murein5p3p) (periplasm), EC 3.4.16.4
   H2O + Two linked disacharide pentapeptide and tripeptide murein units (uncrosslinked, middle of chain) → D-Alanine + Two linked disacharide tetrapeptide and tripeptide murein units (uncrosslinked, middle of chain)  (periplasm)
   Genes: WP_016402204.1 or WP_040307183.1

2. Murein L,D-carboxypeptidase (murein4p3p) (periplasm), EC 3.4.17.13
   H2O + Two linked disacharide tetrapeptide and tripeptide murein units (uncrosslinked, middle of chain) → D-Alanine + Two linked disacharide tripeptide murein units (uncrosslinked, middle of chain)  (periplasm)

3. Murein polymerizing transglycosylase
   2 Undecaprenyl-diphospho-N-acetylmuramoyl-(N-acetylglucosamine)-L-ala-D-glu-meso-2,6-diaminopimeloyl-D-ala-D-ala [cytosol] → 2 H+ [cytosol] + 2 Undecaprenyl diphosphate [cytosol] + Two linked disacharide pentapeptide murein units (uncrosslinked, middle of chain) [periplasm]
   Genes: WP_016403790.1 or WP_084682004.1 or (WP_016401312.1 and WP_016403790.1) or (WP_016401312.1 and WP_084682004.1)

4. Murein crosslinking transpeptidase 1A:(A2pm->D-ala) (periplasm)
   Two linked disacharide pentapeptide murein units (uncrosslinked, middle of chain) → D-Alanine + Two disacharide linked murein units, pentapeptide crosslinked tetrapeptide (A2pm->D-ala) (middle of chain)  (periplasm)
   Genes: WP_016400777.1 or WP_016403790.1 or WP_040307274.1 or WP_084682004.1

5. Murein D,D-carboxypeptidase (murein5px4p) (periplasm), EC 3.4.16.4
   H2O + Two disacharide linked murein units, pentapeptide crosslinked tetrapeptide (A2pm->D-ala) (middle of chain) → D-Alanine + Two disacharide linked murein units, tetrapeptide corsslinked tetrapeptide (A2pm->D-ala) (middle of chain)  (periplasm)
   Genes: WP_016402204.1 or WP_040307183.1

6. Murein crosslinking transpeptidase 1B:(A2pm->A2pm) (periplasm)
   Two linked disacharide pentapeptide murein units (uncrosslinked, middle of chain) → D-Alanyl-D-alanine + Two disacharide linked murein units, pentapeptide corsslinked tripeptide (A2pm->A2pm) (middle of chain)  (periplasm)
   Genes: WP_016403790.1 or WP_084682004.1

7. Murein D,D-carboxypeptidase (murein5p5p) (periplasm), EC 3.4.16.4
   H2O + Two linked disacharide pentapeptide murein units (uncrosslinked, middle of chain) → D-Alanine + Two linked disacharide pentapeptide and tetrapeptide murein units (uncrosslinked, middle of chain)  (periplasm)
   Genes: WP_016402204.1 or WP_040307183.1

8. Murein D,D-carboxypeptidase (murein5p4p) (periplasm), EC 3.4.16.4
   H2O + Two linked disacharide pentapeptide and tetrapeptide murein units (uncrosslinked, middle of chain) → D-Alanine + Two linked disacharide tetrapeptide murein units (uncrosslinked, middle of chain)  (periplasm)
   Genes: WP_016402204.1 or WP_040307183.1

9. Murein polymerizing transglycosylase 2 (three linked units)
   Undecaprenyl-diphospho-N-acetylmuramoyl-(N-acetylglucosamine)-L-ala-D-glu-meso-2,6-diaminopimeloyl-D-ala-D-ala [cytosol] + Two linked disacharide pentapeptide murein units (uncrosslinked, middle of chain) [periplasm] → H+ [cytosol] + Undecaprenyl diphosphate [cytosol] + Three linked disacharide pentapeptide murein units (uncrosslinked, middle of chain) [periplasm]
   Genes: WP_016402944.1 or WP_016403790.1 or WP_084682004.1 or (WP_016401312.1 and WP_016403790.1) or (WP_016401312.1 and WP_084682004.1)

10. Murein crosslinking transpeptidase 1A:(A2pm->D-ala) (periplasm)
   Three linked disacharide pentapeptide murein units (uncrosslinked, middle of chain) → 2 D-Alanine + Three disacharide linked murein units (pentapeptide crosslinked tetrapeptide (A2pm->D-ala) tetrapeptide corsslinked tetrapeptide (A2pm->D-ala)) (middle of chain)  (periplasm)
   Genes: WP_016400777.1 or WP_016403790.1 or WP_040307274.1 or WP_084682004.1

11. Murein D,D-carboxypeptidase (murein5px4px4p) (periplasm), EC 3.4.16.4
   H2O + Three disacharide linked murein units (pentapeptide crosslinked tetrapeptide (A2pm->D-ala) tetrapeptide corsslinked tetrapeptide (A2pm->D-ala)) (middle of chain) → D-Alanine + Three disacharide linked murein units (tetrapeptide crosslinked tetrapeptide (A2pm->D-ala) & tetrapeptide corsslinked tetrapeptide (A2pm->D-ala)) (middle of chain)  (periplasm)
   Genes: WP_016402204.1 or WP_040307183.1

Subsystem: Murein Biosynthesis